A KEGG organism pathway
Organism: Streptomyces hygroscopicus subsp. jinggangensis TL01 (Prokaryotes > Bacteria > Actinomycetota > Streptomyces)
Genes are placed on KEGG's reference pathway by orthology. The organism may not use every step.

## Reactions
* 2-Chloromaleylacetate => 2-Maleylacetate. 2-Chloromaleylacetate + NADH <=> 2-Maleylacetate + NAD+ + Cl- (R05355, EC 1.3.1.32). Catalysed by maleylacetate reductase: SHJGH_8298.
* 2,5-Dichloro-4-oxohex-2-enedioate => 2-Chloro-3-oxoadipate. 2,5-Dichloro-4-oxohex-2-enedioate + 2 NADH + 2 H+ <=> 2-Chloro-3-oxoadipate + Hydrochloric acid + 2 NAD+ (R06848, EC 1.3.1.32). Catalysed by maleylacetate reductase: SHJGH_8298.
* Chloroacetic acid => Glycolate. Chloroacetic acid + H2O <=> Glycolate + Hydrochloric acid (R05287, EC 3.8.1.2, 3.8.1.3). Catalysed by 2-haloacid dehalogenase: SHJGH_1777; haloacetate dehalogenase: SHJGH_0998, SHJGH_1558, SHJGH_7109.
* 2,4-Dichlorophenol => 3,5-Dichlorocatechol. 2,4-Dichlorophenol + Oxygen + NADPH + H+ <=> 3,5-Dichlorocatechol + NADP+ + H2O (R03997, EC 1.14.13.20). Catalysed by 2,4-dichlorophenol 6-monooxygenase: SHJGH_8299.
* 4-Chlorophenol => 4-Chlorocatechol. 4-Chlorophenol + Oxygen + NADPH + H+ <=> 4-Chlorocatechol + NADP+ + H2O (R05441, EC 1.14.13.20). Catalysed by 2,4-dichlorophenol 6-monooxygenase: SHJGH_8299.
* 2,3,5-Trichloromaleylacetate => 2,4-Dichloro-3-oxoadipate. 2,3,5-Trichloromaleylacetate + 2 NADH + 2 H+ <=> 2,4-Dichloro-3-oxoadipate + 2 NAD+ + Hydrochloric acid (R09137, EC 1.3.1.32). Catalysed by maleylacetate reductase: SHJGH_8298.
* 2,3,5-Trichloromaleylacetate => 2,4-Dichloro-3-oxoadipate. 2,3,5-Trichloromaleylacetate + 2 NADPH + 2 H+ <=> 2,4-Dichloro-3-oxoadipate + 2 NADP+ + Hydrochloric acid (R09138, EC 1.3.1.32). Catalysed by maleylacetate reductase: SHJGH_8298.

The pathway described above: Chlorocyclohexane and chlorobenzene degradation - Streptomyces hygroscopicus subsp. jinggangensis TL01
KEGG pathway sho00361
Class: Metabolism > Xenobiotics biodegradation and metabolism
